One subsystem of EMBL GEMs Novosphingobium malaysiense MUSC 273, a genome-scale metabolic model of Novosphingobium malaysiense MUSC 273: 6 reactions and 5 genes.
The model file names no subsystems; reactions are grouped by the subsystem or pathway that their identifiers have in BiGG, VMH, KEGG or MetaCyc, so a group may be only a fragment of its pathway.

reaction | equation | compartment | EC | gene rule | PMID
Benzoylsuccinyl-CoA thiolase | CoA + 4 H+ + O-Succinylbenzoyl-CoA <=> Succinyl-CoA + Benzoyl-CoA | cytosol | - | - | -
Succinyl:benzoate CoA transferase | 4 H+ + Succinyl-CoA + Benzoate <=> Succinate + Benzoyl-CoA | cytosol | - | WP_039281667.1 | -
Succinyl:4-hydroxybenzoate CoA transferase | 4-Hydroxybenzoate + Succinyl-CoA <=> Succinate + 4 hydroxybenoyl CoA | cytosol | - | WP_039281667.1 | -
4-hydroxybenzoylCoA reducatse | 6 H+ + 4 hydroxybenoyl CoA + Ferredoxin (reduced form 4:2) => H2O + Benzoyl-CoA + Ferredoxin (oxidized form 4:2) | cytosol | - | WP_039282947.1 and WP_039282957.1 and WP_039282961.1 | -
Benzyl alcohol dehydrogenase | NAD+ + Benzyl alcohol <=> H+ + NADH + Benzaldehyde | cytosol | 1.1.1.90 | WP_039289785.1 | -
Benzaldehyde dehydrogenase | H2O + NAD+ + Benzaldehyde => 2 H+ + NADH + Benzoate | cytosol | 1.2.1.29 | - | -

Subsystem: Aromatic Compound degradation